Organism: Collybiopsis confluens. Proteins placed by automatic annotation (unreviewed entries).

Sub-pathway: N-acetyl-alpha-D-glucosamine 1-phosphate from alpha-D-glucosamine 6-phosphate (route I)
Step 1 of 2: glucosamine-phosphate N-acetyltransferase (EC 2.3.1.4). Genes: D9757_006600 (A0A8H5HQD7), D9757_003995 (A0A8H5HX96)
  D-glucosamine 6-phosphate + acetyl-CoA = N-acetyl-D-glucosamine 6-phosphate + CoA + H(+) [RHEA:10292]
Step 2 of 2: phosphoacetylglucosamine mutase (EC 5.4.2.3). Genes: D9757_002983 (A0A8H5HVH1)
  N-acetyl-alpha-D-glucosamine 1-phosphate = N-acetyl-D-glucosamine 6-phosphate [RHEA:23804]

Sub-pathway: alpha-D-glucosamine 6-phosphate from D-fructose 6-phosphate
Step 1 of 1: glutamine--fructose-6-phosphate transaminase (isomerizing) (EC 2.6.1.16). Genes: D9757_004228 (A0A8H5HU25)
  D-fructose 6-phosphate + L-glutamine = D-glucosamine 6-phosphate + L-glutamate [RHEA:13237]

Not placed at a step:
Other members. Genes: D9757_001284 (A0A8H5I1H7)

Pathway: UDP-N-acetyl-alpha-D-glucosamine biosynthesis (nucleotide-sugar biosynthesis) in Collybiopsis confluens.
